Pathway: Alanine, aspartate and glutamate metabolism - Idiomarina loihiensis GSL 199
KEGG pathway ili00250
Organism: Idiomarina loihiensis GSL 199 (Prokaryotes > Bacteria > other Gammaproteobacteria > Idiomarina)
Derived from the reference map by orthology, which does not show that the pathway is active here.
Class: Metabolism > Amino acid metabolism

## Reactions
- Succinate semialdehyde => Succinate. Succinate semialdehyde + NAD+ + H2O <=> Succinate + NADH + H+ (R00713, EC 1.2.1.16). Catalysed by succinate-semialdehyde dehydrogenase / glutarate-semialdehyde dehydrogenase: K734_00360, K734_07070, K734_10030.
- Succinate semialdehyde => Succinate. Succinate semialdehyde + NADP+ + H2O <=> Succinate + NADPH + H+ (R00714, EC 1.2.1.16, 1.2.1.79). Catalysed by succinate-semialdehyde dehydrogenase / glutarate-semialdehyde dehydrogenase: K734_00360, K734_07070, K734_10030.
- L-Glutamate <=> Ammonia + 2-Oxoglutarate. L-Glutamate + NAD+ + H2O <=> 2-Oxoglutarate + Ammonia + NADH + H+ (R00243, EC 1.4.1.2). Catalysed by glutamate dehydrogenase: K734_06430.
- L-Glutamate <=> Ammonia + 2-Oxoglutarate. L-Glutamate + NADP+ + H2O <=> 2-Oxoglutarate + Ammonia + NADPH + H+ (R00248, EC 1.4.1.13, 1.4.1.4). Catalysed by glutamate dehydrogenase (NADP+): K734_11770; glutamate synthase (NADPH) large chain: gltB (K734_05405); glutamate synthase (NADPH) small chain: gltD (K734_05400).
- L-Glutamine + 2-Oxoglutarate => L-Glutamate. 2 L-Glutamate + NADP+ <=> L-Glutamine + 2-Oxoglutarate + NADPH + H+ (R00114, EC 1.4.1.13). Catalysed by glutamate synthase (NADPH) large chain: gltB; glutamate synthase (NADPH) small chain: gltD.
- L-Glutamate => L-Glutamine. ATP + L-Glutamate + Ammonia <=> ADP + Orthophosphate + L-Glutamine (R00253, EC 6.3.1.2). Catalysed by glutamine synthetase: glnA (K734_12265).
- L-Glutamine => Ammonia + L-Glutamate. L-Glutamine + H2O <=> L-Glutamate + Ammonia (R00256, EC 3.5.1.2, 6.3.5.5). Catalysed by glutaminase: K734_01765; carbamoyl-phosphate synthase large subunit: carB (K734_04925); carbamoyl-phosphate synthase small subunit: K734_04930.
- L-Glutamine => Carbamoyl phosphate. 2 ATP + L-Glutamine + HCO3- + H2O <=> 2 ADP + Orthophosphate + L-Glutamate + Carbamoyl phosphate (R00575, EC 6.3.5.5). Catalysed by carbamoyl-phosphate synthase large subunit: carB; carbamoyl-phosphate synthase small subunit: K734_04930.
- L-Glutamine => D-Glucosamine 6-phosphate. L-Glutamine + D-Fructose 6-phosphate <=> L-Glutamate + D-Glucosamine 6-phosphate (R00768, EC 2.6.1.16). Catalysed by glutamine---fructose-6-phosphate transaminase (isomerizing): K734_13165.
- L-Glutamine => 5-Phosphoribosylamine. 5-Phosphoribosylamine + Diphosphate + L-Glutamate <=> L-Glutamine + 5-Phospho-alpha-D-ribose 1-diphosphate + H2O (R01072, EC 2.4.2.14). Catalysed by amidophosphoribosyltransferase: K734_05090.
- (S)-1-Pyrroline-5-carboxylate <=> L-Glutamate. (S)-1-Pyrroline-5-carboxylate + NAD+ + 2 H2O <=> L-Glutamate + NADH + H+ (R00707, EC 1.2.1.88). Catalysed by RHH-type transcriptional regulator, proline utilization regulon repressor / proline dehydrogenase / delta 1-pyrroline-5-carboxylate dehydrogenase: K734_09875.
- (S)-1-Pyrroline-5-carboxylate <=> L-Glutamate. (S)-1-Pyrroline-5-carboxylate + NADP+ + 2 H2O <=> L-Glutamate + NADPH + H+ (R00708, EC 1.2.1.88). Catalysed by RHH-type transcriptional regulator, proline utilization regulon repressor / proline dehydrogenase / delta 1-pyrroline-5-carboxylate dehydrogenase: K734_09875.
- Pyruvate => L-Alanine. L-Alanine + NAD+ + H2O <=> Pyruvate + Ammonia + NADH + H+ (R00396, EC 1.4.1.1). Catalysed by alanine dehydrogenase: K734_03350.
- L-Aspartate <=> Oxaloacetate. L-Aspartate + 2-Oxoglutarate <=> Oxaloacetate + L-Glutamate (R00355, EC 2.6.1.1). Catalysed by aspartate aminotransferase: K734_09015.
- L-Aspartate => Oxaloacetate. L-Aspartate + H2O + Oxygen <=> Oxaloacetate + Ammonia + Hydrogen peroxide (R00357, EC 1.4.3.16). Catalysed by L-aspartate oxidase: K734_04105.
- L-Aspartate => L-Asparagine. ATP + L-Aspartate + Ammonia <=> AMP + Diphosphate + L-Asparagine (R00483, EC 6.3.1.1). Catalysed by aspartate--ammonia ligase: K734_03475.
- L-Asparagine => L-Aspartate. L-Asparagine + H2O <=> L-Aspartate + Ammonia (R00485, EC 3.5.1.1). Catalysed by L-asparaginase: ansA (K734_06685); L-asparaginase / beta-aspartyl-peptidase: K734_06875.
- L-Aspartate <=> L-Asparagine. ATP + L-Aspartate + L-Glutamine + H2O <=> AMP + Diphosphate + L-Asparagine + L-Glutamate (R00578, EC 6.3.5.4). Catalysed by asparagine synthase (glutamine-hydrolysing): K734_07675.
- L-Aspartate => N6-(1,2-Dicarboxyethyl)-AMP. GTP + IMP + L-Aspartate <=> GDP + Orthophosphate + N6-(1,2-Dicarboxyethyl)-AMP (R01135, EC 6.3.4.4). Catalysed by adenylosuccinate synthase: K734_01690.
- N6-(1,2-Dicarboxyethyl)-AMP => Fumarate. N6-(1,2-Dicarboxyethyl)-AMP <=> Fumarate + AMP (R01083, EC 4.3.2.2). Catalysed by adenylosuccinate lyase: K734_06595.
- L-Aspartate => N-Carbamoyl-L-aspartate. Carbamoyl phosphate + L-Aspartate <=> Orthophosphate + N-Carbamoyl-L-aspartate (R01397, EC 2.1.3.2). Catalysed by aspartate carbamoyltransferase catalytic subunit: K734_07680, K734_11300.
- L-Aspartate => N-(L-Arginino)succinate. ATP + L-Citrulline + L-Aspartate <=> AMP + Diphosphate + N-(L-Arginino)succinate (R01954, EC 6.3.4.5). Catalysed by argininosuccinate synthase: K734_03080.
- N-(L-Arginino)succinate => Fumarate. N-(L-Arginino)succinate <=> Fumarate + L-Arginine (R01086, EC 4.3.2.1). Catalysed by argininosuccinate lyase / amino-acid N-acetyltransferase: K734_03085.
